Pathway: Ether lipid metabolism - Drosophila grimshawi
KEGG pathway dgr00565
Organism: Drosophila grimshawi (Eukaryotes > Animals > Insects > Diptera)
Projected from a reference pathway through KEGG orthologs, so not all of it need apply to this organism.
Class: Metabolism > Lipid metabolism

## Reactions
* O-1-Alk-1-enyl-2-acyl-sn-glycero-3-phosphoethanolamine => 1-(1-Alkenyl)-sn-glycero-3-phosphoethanolamine. O-1-Alk-1-enyl-2-acyl-sn-glycero-3-phosphoethanolamine + H2O <=> 1-(1-Alkenyl)-sn-glycero-3-phosphoethanolamine + Carboxylate (R07379, EC 3.1.1.4). Catalysed by secretory phospholipase A2: GXIVsPLA2 (6557359); calcium-independent phospholipase A2: iPLA2-VIA (6557342).
* O-1-Alk-1-enyl-2-acyl-sn-glycero-3-phosphoethanolamine <=> 1-Alkenyl-2-acylglycerol. O-1-Alk-1-enyl-2-acyl-sn-glycero-3-phosphoethanolamine + CMP <=> 1-Alkenyl-2-acylglycerol + CDP-ethanolamine (R07384, EC 2.7.8.1). Catalysed by ethanolaminephosphotransferase: 6562792, 6566617, bbc (6569026).
* O-1-Alk-1-enyl-2-acyl-sn-glycero-3-phosphoethanolamine => 2-Acyl-1-(1-alkenyl)-sn-glycero-3-phosphate. O-1-Alk-1-enyl-2-acyl-sn-glycero-3-phosphoethanolamine + H2O <=> 2-Acyl-1-(1-alkenyl)-sn-glycero-3-phosphate + Ethanolamine (R07385, EC 3.1.4.4). Catalysed by phospholipase D1/2: Pld (6560072); phospholipase D3/4: 6562635, Pld3 (6566825).
* 2-Acetyl-1-alkyl-sn-glycero-3-phosphocholine => 1-Organyl-2-lyso-sn-glycero-3-phosphocholine. 2-Acetyl-1-alkyl-sn-glycero-3-phosphocholine + H2O <=> 1-Organyl-2-lyso-sn-glycero-3-phosphocholine + Acetate (R04452, EC 3.1.1.47). Catalysed by platelet-activating factor acetylhydrolase IB subunit alpha: Lis-1 (6568808); platelet-activating factor acetylhydrolase IB subunit beta/gamma: Paf-AHalpha (6564745).
* 1-Organyl-2-lyso-sn-glycero-3-phosphocholine => 2-Acetyl-1-alkyl-sn-glycero-3-phosphocholine. Acetyl-CoA + 1-Organyl-2-lyso-sn-glycero-3-phosphocholine <=> CoA + 2-Acetyl-1-alkyl-sn-glycero-3-phosphocholine (R03437, EC 2.3.1.67). Catalysed by lysophosphatidylcholine acyltransferase / lyso-PAF acetyltransferase: LPCAT (6564829).
* 1-Organyl-2-lyso-sn-glycero-3-phosphocholine => 1-Radyl-2-acyl-sn-glycero-3-phosphocholine. Acyl-CoA + 1-Organyl-2-lyso-sn-glycero-3-phosphocholine <=> CoA + 1-Radyl-2-acyl-sn-glycero-3-phosphocholine (R03438, EC 2.3.1.23). Catalysed by lysophosphatidylcholine acyltransferase / lyso-PAF acetyltransferase: LPCAT.
* 1-Radyl-2-acyl-sn-glycero-3-phosphocholine => 1-Organyl-2-lyso-sn-glycero-3-phosphocholine. 1-Radyl-2-acyl-sn-glycero-3-phosphocholine + H2O <=> 1-Organyl-2-lyso-sn-glycero-3-phosphocholine + Carboxylate (R07387, EC 3.1.1.4). Catalysed by secretory phospholipase A2: GXIVsPLA2; calcium-independent phospholipase A2: iPLA2-VIA.
* 2-Acyl-1-alkyl-sn-glycero-3-phosphate => 1-Alkyl-2-acylglycerol. 2-Acyl-1-alkyl-sn-glycero-3-phosphate + H2O <=> 1-Alkyl-2-acylglycerol + Orthophosphate (R04162, EC 3.1.3.4). Catalysed by phospholipid phosphatase: 6556442, 6558042, 6558092, 6558633, 6558945, 6561146, 6561179.
* 1-Alkyl-2-acylglycerol => 1-Alkyl-2-acylglycerophosphoethanolamine. CDP-ethanolamine + 1-Alkyl-2-acylglycerol <=> CMP + 1-Alkyl-2-acylglycerophosphoethanolamine (R06364, EC 2.7.8.1). Catalysed by ethanolaminephosphotransferase: 6562792, 6566617, bbc.
* 1-Alkyl-2-acylglycerophosphoethanolamine => O-1-Alk-1-enyl-2-acyl-sn-glycero-3-phosphoethanolamine. 1-Alkyl-2-acylglycerophosphoethanolamine + 2 Ferrocytochrome b5 + Oxygen + 2 H+ <=> O-1-Alk-1-enyl-2-acyl-sn-glycero-3-phosphoethanolamine + 2 Ferricytochrome b5 + 2 H2O (R04571, EC 1.14.19.77). Catalysed by plasmanylethanolamine desaturase: Kua (6566544).
* Acylglycerone phosphate => O-Alkylglycerone phosphate. Acylglycerone phosphate + Long-chain alcohol <=> O-Alkylglycerone phosphate + Long-chain acid anion (R04311, EC 2.5.1.26). Catalysed by alkyldihydroxyacetonephosphate synthase: Agps (6560307).
